# Nonribosomal peptide structures - Sebaldella termitidis
KEGG pathway str01054
Organism: Sebaldella termitidis (Prokaryotes > Bacteria > Fusobacteriota > Sebaldella)
Derived from the reference map by orthology, which does not show that the pathway is active here.
Class: Metabolism > Metabolism of terpenoids and polyketides

Genes
  Sterm_4003: aspartate racemase [K01779; EC 5.1.1.13]

Compounds on the reference map, across all species
L-Serine; Viomycin; Bleomycin B2; Microcystin LR; Gramicidin S; Pristinamycin IA; Mycosubtilin; Tyrocidine; Fengycin; Surfactin; Lichenysin D; Iturin A; Bacillomycin D; Syringomycin; Bacitracin A; Aminomalonyl-[acp]; Colibactin
